Pathway: Sulfur relay system - Sphingomonas naphthae
KEGG pathway snap04122
Organism: Sphingomonas naphthae (Prokaryotes > Bacteria > Alphaproteobacteria > Sphingomonas)
Genes are placed on KEGG's reference pathway by orthology. The organism may not use every step.
Class: Genetic Information Processing > Folding, sorting and degradation

Ubiquitin and ubiquitin-like proteins (Ubls) are signalling messengers that control many cellular functions, such as cell proliferation, apoptosis, and DNA repair. It is suggested that Ub-protein modification evolved from prokaryotic sulfurtransfer systems. Molybdenum cofactor (Moco) and thiamin are sulfur-containing cofactors whose biosynthesis includes a key sulfur transfer step that uses unique sulfur carrier proteins, MoaD and ThiS. Ubiquitin, MoaD, and ThiS are all structurally related proteins whose C-termini are activated through adenylation by homologous E1-like enzymes. s2T biosynthesis may share similar chemistry with Moco and thiamin synthesis. In Saccharomyces cerevisiae, Urm1 and Uba4 function as part of a ubl protein conjugation system, though they have sequence homology to bacterial sulfur-transfer enzymes and the ability to function in sulfur transfer.

Interactions and regulation (reference wiring, genes placed by orthology)
* Key: -> activation, -| inhibition, => induced expression, =| repressed expression, --- binding, -+- dissociation, ..> indirect effect, -/- lost interaction, ... state change.
* PQ455_06800 [iscS]/PQ455_06805 [iscS] -> PQ455_18465 [TST]
* PQ455_06800 [iscS]/PQ455_06805 [iscS] -> PQ455_00050 [tusA]
* PQ455_07060 [moaD] --- PQ455_09780 [moeB]
* PQ455_07060 [moaD] -> PQ455_07065 [MOCS2B]
* PQ455_06800 [iscS]/PQ455_06805 [iscS] -> PQ455_09780 [moeB]

Genes
* PQ455_06800: aminotransferase class V-fold PLP-dependent enzyme [K04487; EC 2.8.1.7]
* PQ455_06805: cysteine desulfurase family protein [K04487; EC 2.8.1.7]
* PQ455_18465: sulfurtransferase [K01011; EC 2.8.1.1, 2.8.1.2]
* PQ455_00050: sulfurtransferase TusA family protein [K04085; EC 2.8.1.-]
* mnmA (PQ455_08410): tRNA 2-thiouridine(34) synthase MnmA [K00566; EC 2.8.1.13]
* PQ455_07065: molybdenum cofactor biosynthesis protein MoaE [K03635; EC 2.8.1.12]
* moaA (PQ455_01695): GTP 3',8-cyclase MoaA [K03639; EC 4.1.99.22]
* PQ455_07060: MoaD/ThiS family protein [K03636]
* PQ455_09780: HesA/MoeB/ThiF family protein [K21029; EC 2.7.7.80]
* moaC (PQ455_08815): cyclic pyranopterin monophosphate synthase MoaC [K03637; EC 4.6.1.17]
* moaB (PQ455_06190): molybdenum cofactor biosynthesis protein [K03638; EC 2.7.7.75]
